Organism: Passerina amoena. Proteins placed by automatic annotation (unreviewed entries).

Sub-pathway: lanosterol from farnesyl diphosphate
Step 1 of 3: squalene synthase (EC 2.5.1.21). Genes: Fdft1 (PASAMO_R09763, A0A852D0V1)
  2 (2E,6E)-farnesyl diphosphate + NADH + H(+) = squalene + 2 diphosphate + NAD(+) [RHEA:32299]
  2 (2E,6E)-farnesyl diphosphate + NADPH + H(+) = squalene + 2 diphosphate + NADP(+) [RHEA:32295]
  presqualene diphosphate + NADH + H(+) = squalene + diphosphate + NAD(+) [RHEA:22228]
  2 (2E,6E)-farnesyl diphosphate = presqualene diphosphate + diphosphate [RHEA:22672]
  presqualene diphosphate + NADPH + H(+) = squalene + diphosphate + NADP(+) [RHEA:22232]
Step 2 of 3: squalene monooxygenase (EC 1.14.14.17). Genes: Sqle (PASAMO_R00197, A0A852DAA1)
  squalene + reduced [NADPH--hemoprotein reductase] + O2 = (S)-2,3-epoxysqualene + oxidized [NADPH--hemoprotein reductase] + H2O + H(+) [RHEA:25282]

Pathway: lanosterol biosynthesis (terpene metabolism) in Passerina amoena.
